AGORA2 Escherichia coli ERR2221250, a genome-scale metabolic model of Escherichia coli ERR2221250: subsystems with one or two reactions

Carbon fixation pathways in prokaryotes
1. 3-Hydroxypropionyl-CoA hydro-lyase (3HPCOAHL)
   3-hydroxypropanoyl-CoA(4-) ⇌ Water + acryloyl-CoA(4-)  (cytosol)
   Genes: ERR2221250.contigs.RAST.CDS.1501 or ERR2221250.contigs.RAST.CDS.983

Benzoate degradation
1. 3-oxoadipyl-CoA thiolase (3OXCOAT), EC 2.3.1.174
   Coenzyme A + 3-Oxoadipyl-CoA → Acetyl-CoA + Succinyl-CoA  (cytosol)

Aminobenzoate degradation
1. 4-Nitrophenyl phosphate phosphohydrolase (4NTPPH2), EC 3.1.3.1, 3.1.3.2, 3.1.3.41
   4-nitrophenyl phosphate(2-) + Water → proton + hydrogenphosphate + 4-Hydroxynitrobenzene, p-Nitrophenol  (cytosol)
   Genes: ERR2221250.contigs.RAST.CDS.1300
2. Acylamide aminohydrolase (BZAMAH), EC 3.5.1.4
   Benzamide + Water → benzoate + Ammonium  (cytosol)
   Genes: ERR2221250.contigs.RAST.CDS.3502

Beta-alanine metabolism
1. Aminobutyraldehyde Dehydrogenase (ABUTD), EC 1.2.1.-, 1.2.1.19, 1.2.1.3
   4-Aminobutanal + Water + Nicotinamide adenine dinucleotide → 4-Aminobutanoate + 2 proton + Nicotinamide adenine dinucleotide - reduced  (cytosol)
   Genes: ERR2221250.contigs.RAST.CDS.4228
2. Aspartate 1-Decarboxylase (ASP1DC), EC 4.1.1.11, 4.1.1.15
   L-aspartate + proton → beta-alanine + Carbon dioxide  (cytosol)
   Genes: ERR2221250.contigs.RAST.CDS.3291

Transport, extracellular
1. Benzamide diffusion extracellular to periplasm (BZAMtex)
   Benzamide [extracellular space] ⇌ Benzamide [periplasm]

Biosynthesis of siderophore group nonribosomal peptides
1. isochorismatase (ICHORT), EC 3.3.2.1
   Water + Isochorismate → 2,3-Dihydro-2,3-dihydroxybenzoate + Pyruvate  (cytosol)
   Genes: ERR2221250.contigs.RAST.CDS.2177 or ERR2221250.contigs.RAST.CDS.960
2. 2,3-dihydro-2,3-dihydroxybenzoate dehydrogenase (DHBD), EC 1.3.1.28
   2,3-Dihydro-2,3-dihydroxybenzoate + Nicotinamide adenine dinucleotide ⇌ 2,3-Dihydroxybenzoate + proton + Nicotinamide adenine dinucleotide - reduced  (cytosol)
   Genes: ERR2221250.contigs.RAST.CDS.2178

Nucleotide sugar metabolism
1. Glucose-1-Phosphate Thymidylyltransferase (G1PTT), EC 2.7.7.24
   dTTP + D-Glucose 1-phosphate + proton → dTDP-glucose(2-) + Diphosphate  (cytosol)
   Genes: ERR2221250.contigs.RAST.CDS.60 or ERR2221250.contigs.RAST.CDS.223 or ERR2221250.contigs.RAST.CDS.19 or ERR2221250.contigs.RAST.CDS.1421
2. DTDPglucose 4, 6-Dehydratase (TDPGDH), EC 4.2.1.46
   dTDP-glucose(2-) → dTDP-4-dehydro-6-deoxy-alpha-D-glucose(2-) + Water  (cytosol)
   Genes: ERR2221250.contigs.RAST.CDS.1420 or ERR2221250.contigs.RAST.CDS.58

tRNA Charging
1. glutamyl-tRNA reductase (GLUTRR), EC 1.2.1.70
   L-Glutamyl-tRNA(Glu) + proton + Nicotinamide adenine dinucleotide phosphate - reduced → L-Glutamate 1-semialdehyde + Nicotinamide adenine dinucleotide phosphate + tRNA (Glu)  (cytosol)
   Genes: ERR2221250.contigs.RAST.CDS.1086
2. Glutamyl-tRNA synthetase (GLUTRS), EC 6.1.1.17
   ATP + L-glutamate + tRNA (Glu) → AMP + L-Glutamyl-tRNA(Glu) + Diphosphate  (cytosol)
   Genes: ERR2221250.contigs.RAST.CDS.4010

Miscellaneous
1. Carboxylic Acid Dissociation (H2CO3D), EC 4.2.1.1
   Carbon dioxide + Water ⇌ proton + Bicarbonate  (cytosol)
   Genes: ERR2221250.contigs.RAST.CDS.3286

Drug metabolism
1. H+/K+ Gastric/Non-Gastric P-ATPase And ABC ATPase, periplasmatic (HKtpp), EC 3.6.3.10, 3.6.3.12
   ATP [cytosol] + Water [cytosol] + potassium [periplasm] → ADP [cytosol] + proton [periplasm] + potassium [cytosol] + hydrogenphosphate [cytosol]
2. NAD(P) transhydrogenase, periplasmatic (THD2pp), EC 1.6.1.1
   2 proton [periplasm] + Nicotinamide adenine dinucleotide - reduced [cytosol] + Nicotinamide adenine dinucleotide phosphate [cytosol] → 2 proton [cytosol] + Nicotinamide adenine dinucleotide [cytosol] + Nicotinamide adenine dinucleotide phosphate - reduced [cytosol]

Squalene and cholesterol synthesis
1. Isopentenyl-Diphosphate D-Isomerase (IPDDI), EC 5.3.3.2
   Isopentenyl diphosphate ⇌ Dimethylallyl diphosphate  (cytosol)
   Genes: ERR2221250.contigs.RAST.CDS.5037

Oxidative phosphorylation
1. Inorganic Diphosphatase (PPA), EC 3.6.1.1
   Water + Diphosphate → proton + 2 hydrogenphosphate  (cytosol)
   Genes: ERR2221250.contigs.RAST.CDS.4375

Lipoate metabolism
1. RE1944 (RE1944C), EC 2.3.1.65
   ATP + Lipoate ⇌ lipoyl-AMP(1-) + Diphosphate  (cytosol)
   Genes: ERR2221250.contigs.RAST.CDS.2477 or ERR2221250.contigs.RAST.CDS.2478

Selenoamino acid metabolism
1. Selenophosphate Synthase (SELNPS), EC 2.7.9.3
   ATP + Water + Selenide → AMP + hydrogenphosphate + Selenophosphate  (cytosol)
   Genes: ERR2221250.contigs.RAST.CDS.5352

Naphthalene degradation
1. Acetyl-CoA:acetoacetyl-CoA transferase, alpha subunit (EC 2.8.3.8) (SNCOAT), EC 2.8.3.-
   Naphthyl-2-methyl-succinic acid + Succinyl-CoA ⇌ Naphthyl-2-methyl-succinyl-CoA + Succinate  (cytosol)
   Genes: (ERR2221250.contigs.RAST.CDS.4147 or ERR2221250.contigs.RAST.CDS.5276) and (ERR2221250.contigs.RAST.CDS.5276 or ERR2221250.contigs.RAST.CDS.4146)